Heme biosynthesis in Boudabousia tangfeifanii VUL4 3

Genome GCF_001856685.1 (Actinomycetota); 4 of 14 orthologous groups present.

- GlnS, Glutamyl-tRNA synthetase (COG0008; EC 6.1.1.17): BK816_RS01240 (WP_236842341.1, 343 aa), BK816_RS02970 (WP_071163851.1, 504 aa)
- HemN, Coproporphyrinogen III oxidase, SAM-dependent (COG0635; EC 1.3.98.3): BK816_RS06140 (WP_071164389.1, 415 aa)
- HemY, Protoporphyrinogen IX oxidase (COG1232; EC 1.3.3.4): BK816_RS08050 (WP_204377190.1, 470 aa)
- HemH, Protoheme ferro-lyase (ferrochelatase) (COG0276; EC 4.99.1.1): BK816_RS02275 (WP_071163736.1, 346 aa)
Not found in this genome: HemA (COG0373), HemL (COG0001), HemB (COG0113), HemC (COG0181), HemD (COG1587), HemE (COG0407), HemF (COG0408), FldA (COG0716), HemJ (COG1981), CysG2 (COG1648)
